Organism: Vaccinium macrocarpon
Source: MapMan bin assignment (PLAZA 5.0)

Genes assigned to this bin (1):
- vmacro12428

MapMan bin: Cytoskeleton organisation > microfilament network > actin polymerisation > Arp2/3 actin polymerization initiation complex > component ArpC1
Identifier: 20.2.2.1.3
Parent bin: Cytoskeleton organisation > microfilament network > actin polymerisation > Arp2/3 actin polymerization initiation complex
